Organism: Mus musculus

Inferred computationally, by protein orthology, from the curated human pathway; names of forms and residue numbers follow that pathway's proteins.

Steps in order:

1. ANKLE2 is deacetylated by SIRT2
Reaction: H2O [cytosol] + Ac-K302-ANKLE2 [endoplasmic reticulum membrane] + NAD [cytosol] -> ANKLE2 [endoplasmic reticulum membrane] + 2'-O-acetyl-ADP-ribose [cytosol] + NAM [cytosol]
Catalysed by: SIRT2 [cytosol], NAD-dependent protein lysine deacetylase activity (EC 2.3.1.286)
Where:
  Ac-K302-ANKLE2: with N6-acetyl-L-lysine at 302
  2'-O-acetyl-ADP-ribose = 2''-O-acetyl-ADP-D-ribose
  NAM = nicotinamide
Evidence (PubMed): 22770216, 27875273
Next: step 5, step 2

2. ANKLE2 binds PP2A
Reaction: ANKLE2 [endoplasmic reticulum membrane] + PP2A (Aalpha:B55alpha:Calpha) [cytosol] -> ANKLE2:PP2A [endoplasmic reticulum membrane]
Where:
  PP2A (Aalpha:B55alpha:Calpha) = complex of Ppp2r2a, PP2A A subunit (Ppp2r1a), PPP2CA
  ANKLE2:PP2A = complex of ANKLE2, PP2A (Aalpha:B55alpha:Calpha)
Evidence (PubMed): 22770216
Next: step 3

3. PP2A dephosphorylates BANF1
Reaction: p-T2,T3,S4-BANF1 + 6 H2O -> BANF1 + 6 Pi
Takes place in: cytosol
Catalysed by: ANKLE2:PP2A [endoplasmic reticulum membrane], protein serine/threonine phosphatase activity (active unit: PP2A (Aalpha:B55alpha:Calpha)) (EC 3.1.3.16)
Where:
  p-T2,T3,S4-BANF1 = complex of 2 phospho-Banf1
  phospho-Banf1: with O-phospho-L-threonine at 2, O-phospho-L-threonine at 3, O-phospho-L-serine at 4
  BANF1 (as a complex) = complex of 2 BANF1
Evidence (PubMed): 22770216, 20711181
Next: step 4

4. BANF1 binds chromatin, EMD/TMPO/LEMD3/LEMD2 and lamins
Reaction: Lamin dimers [cytosol] + EMD/ TMPO/ LEMD3/ LEMD2 [nuclear envelope] + Chromatin [chromosome] + BANF1 [cytosol] -> EMD/TMPO/LEMD3/LEMD2:Lamin filaments:BANF1:Chromatin [nuclear envelope]
Where:
  Lamin dimers = any of Lamin C dimer, Lamin A dimer, Lamin B1 dimer
  Lamin C dimer = complex of 2 LMNA-2
  Lamin A dimer = complex of 2 LMNA-1
  Lamin B1 dimer = complex of 2 LMNB1
  EMD/ TMPO/ LEMD3/ LEMD2 = any of EMD, Rbm39(1-911)
  Chromatin = any of Sister Centromere, Sister Chromatid
  EMD/TMPO/LEMD3/LEMD2:Lamin filaments:BANF1:Chromatin = complex of EMD/ TMPO/ LEMD3/ LEMD2, Chromatin, Lamin filaments, BANF1
Evidence (PubMed): 22770216, 19620630, 27875273, 18628300

5. ANKLE2 binds VRK1,(VRK2)
Reaction: ANKLE2 [endoplasmic reticulum membrane] + VRK1,(VRK2) [cytosol] -> ANKLE2:VRK1/VRK2 [endoplasmic reticulum membrane]
Where:
  VRK1,(VRK2) = any of VRK1, VRK2-2
  ANKLE2:VRK1/VRK2 = complex of ANKLE2, VRK1,(VRK2)
Evidence (PubMed): 22770216

6. CDK1 phosphorylates LBR
Reaction: LBR [nuclear envelope] + 2 ATP [cytosol] -> 2 ADP [cytosol] + phospho-Lbr [nuclear envelope]
Catalysed by: CCNB1,CCNB2:p-T161-CDK1 [cytosol], cyclin-dependent protein serine/threonine kinase activity (EC 2.7.11.22)
Where:
  phospho-Lbr: with O-phospho-L-serine at 71, O-phospho-L-serine at 86
  CCNB1,CCNB2:p-T161-CDK1 = any of CCNB1:p-T161-CDK1, CCNB2:p-T161-CDK1
  CCNB1:p-T161-CDK1 = complex of p-T161-CDK1 (Cdk1), CCNB1
  p-T161-CDK1 (Cdk1): with O-phospho-L-threonine at 161
  CCNB2:p-T161-CDK1 = complex of CCNB2, p-T161-CDK1 (Cdk1)
Evidence (PubMed): 21795390
Next: step 7

7. LBR binds KPNB1
Reaction: Kpnb1 [cytosol] + phospho-Lbr [nuclear envelope] -> p-S71,S86-LBR:KPNB1 [nuclear envelope]
Where:
  p-S71,S86-LBR:KPNB1 = complex of Kpnb1, phospho-Lbr
Evidence (PubMed): 20576617, 21795390

Genes (17): Ankle2, Banf1, Ccnb1, Ccnb2, Cdk1, Emd, Kpnb1, Lbr, Lmna, Lmnb1, Ppp2ca, Ppp2r1a, Ppp2r2a, Rbm39, Sirt2, Vrk1, Vrk2

Pathway: Initiation of Nuclear Envelope (NE) Reformation
Reactome R-MMU-2995383

Parent pathway: Nuclear Envelope (NE) Reassembly

Evidence (PubMed): 28841419, 18628300, 23498932